One subsystem of EMBL GEMs Bacillus shackletonii LMG 18435, a genome-scale metabolic model of Bacillus shackletonii LMG 18435: 20 reactions and 24 genes.
The model file names no subsystems; reactions are grouped by the subsystem or pathway that their identifiers have in BiGG, VMH, KEGG or MetaCyc, so a group may be only a fragment of its pathway.

- L-Aspartate + Carbamoyl phosphate => N-Carbamoyl-L-aspartate + H+ + Phosphate in the cytosol. Aspartate carbamoyltransferase (EC 2.1.3.2), encoded by WP_055740479.1.
- (S)-Dihydroorotate + H2O <=> N-Carbamoyl-L-aspartate + H+ in the cytosol. Dihydroorotase (EC 3.5.2.3), encoded by WP_055740478.1.
- ATP + L-Glutamine + H2O + UTP => ADP + CTP + L-Glutamate + 2 H+ + Phosphate in the cytosol. CTP synthase (glutamine) (EC 6.3.4.2), encoded by WP_055741431.1.
- (S)-Dihydroorotate + O2 => Hydrogen peroxide + Orotate in the cytosol. Dihydoorotic acid dehydrogenase  irreversible (EC 1.3.99.11), encoded by WP_055740474.1 and WP_055740475.1.
- Orotidine 5'-phosphate + Diphosphate <=> Orotate + 5-Phospho-alpha-D-ribose 1-diphosphate in the cytosol. Orotate phosphoribosyltransferase (EC 2.4.2.10), encoded by WP_055741254.1.
- L-Glutamine + H2O + 5-Phospho-alpha-D-ribose 1-diphosphate => L-Glutamate + Diphosphate + 5-Phospho-beta-D-ribosylamine in the cytosol. Glutamine phosphoribosyldiphosphate amidotransferase (EC 2.4.2.14), encoded by WP_055738695.1 or WP_055741716.1.
- ATP + Glycine + 5-Phospho-beta-D-ribosylamine <=> ADP + N1-(5-Phospho-D-ribosyl)glycinamide + H+ + Phosphate in the cytosol. Phosphoribosylglycinamide synthase (EC 6.3.4.13), encoded by WP_055741720.1.
- 10-Formyltetrahydrofolate + N1-(5-Phospho-D-ribosyl)glycinamide <=> N2-Formyl-N1-(5-phospho-D-ribosyl)glycinamide + H+ + 5,6,7,8-Tetrahydrofolate in the cytosol. Phosphoribosylglycinamide formyltransferase (EC 2.1.2.2), encoded by WP_055741718.1 or WP_083489316.1.
- 10-Formyltetrahydrofolate + 5-Amino-1-(5-Phospho-D-ribosyl)imidazole-4-carboxamide <=> 5-Formamido-1-(5-phospho-D-ribosyl)imidazole-4-carboxamide + 5,6,7,8-Tetrahydrofolate in the cytosol. Phosphoribosylaminoimidazolecarboxamide formyltransferase (EC 2.1.2.3), encoded by WP_055741719.1.
- ATP + Formate + N1-(5-Phospho-D-ribosyl)glycinamide => ADP + N2-Formyl-N1-(5-phospho-D-ribosyl)glycinamide + H+ + Phosphate in the cytosol. GAR transformylase-T (EC 2.1.2.-), encoded by WP_083489316.1.
- H+ + Orotidine 5'-phosphate => CO2 + UMP in the cytosol. Orotidine-5'-phosphate decarboxylase (EC 4.1.1.23), encoded by WP_055740473.1.
- 5-amino-1-(5-phospho-D-ribosyl)imidazole-4-carboxylate + L-Aspartate + ATP => (S)-2-[5-Amino-1-(5-phospho-D-ribosyl)imidazole-4-carboxamido]succinate + ADP + H+ + Phosphate in the cytosol. Phosphoribosylaminoimidazolesuccinocarboxamide synthase (EC 6.3.2.6), encoded by WP_055741712.1.
- (S)-2-[5-Amino-1-(5-phospho-D-ribosyl)imidazole-4-carboxamido]succinate <=> 5-Amino-1-(5-Phospho-D-ribosyl)imidazole-4-carboxamide + Fumarate in the cytosol. Adenylosuccinate lyase (EC 4.3.2.2), encoded by WP_055741711.1.
- N6-(1,2-Dicarboxyethyl)-AMP <=> AMP + Fumarate in the cytosol. Adenylsuccinate lyase (EC 4.3.2.2), encoded by WP_055741711.1.
- L-Aspartate + GTP + IMP => N6-(1,2-Dicarboxyethyl)-AMP + GDP + 2 H+ + Phosphate in the cytosol. Adenylosuccinate synthase (EC 6.3.4.4), encoded by WP_055741613.1.
- DATP + GMP <=> DADP + GDP in the cytosol. Guanylate kinase  GMPdATP (EC 2.7.4.8), encoded by WP_055740468.1.
- GMP + 2 H+ + NADPH => IMP + NADP+ + Ammonium in the cytosol. GMP reductase (EC 1.7.1.7), encoded by WP_055741555.1.
- H2O + IMP + NAD+ => H+ + NADH + Xanthosine 5'-phosphate in the cytosol. IMP dehydrogenase (EC 1.1.1.205), encoded by WP_055739034.1 or WP_055740533.1 or WP_055741644.1 or WP_055741982.1.
- ATP + Ammonium + Xanthosine 5'-phosphate => AMP + GMP + 2 H+ + Diphosphate in the cytosol. GMP synthase (EC 6.3.5.2), encoded by WP_055739841.1.
- ATP + L-Glutamine + H2O + Xanthosine 5'-phosphate => AMP + L-Glutamate + GMP + 2 H+ + Diphosphate in the cytosol. GMP synthase (EC 6.3.5.2), encoded by WP_055739841.1 or WP_055741295.1.

Subsystem: Purine and Pyrimidine Biosynthesis